Phosphatidylethanolamine biosynthesis in Scandinavium goeteborgense

Class: Phospholipid metabolism. Proteins placed by automatic annotation (unreviewed entries).

Sub-pathway: phosphatidylethanolamine from CDP-diacylglycerol
Step 2 of 2: phosphatidylserine decarboxylase (EC 4.1.1.65). Genes: psd (EC847_10789, A0A4V3BPF1)
  a 1,2-diacyl-sn-glycero-3-phospho-L-serine + H(+) = a 1,2-diacyl-sn-glycero-3-phosphoethanolamine + CO2 [RHEA:20828]
